Organism: Glycine max
Source: MapMan bin assignment (PLAZA 5.0)

Genes assigned to this bin (2):
- LOC100776147 (bifunctional fucokinase/fucose pyrophosphorylase)
- LOC100803620 (bifunctional fucokinase/fucose pyrophosphorylase)

MapMan bin: Carbohydrate metabolism > nucleotide sugar biosynthesis > GDP-L-fucose biosynthesis > salvage biosynthesis > bifunctional L-fucokinase and GDP-L-fucose pyrophosphorylase
Identifier: 3.13.2.2.1
Parent bin: Carbohydrate metabolism > nucleotide sugar biosynthesis > GDP-L-fucose biosynthesis > salvage biosynthesis
